EMBL GEMs Vitreoscilla stercoraria DSM 513: Lipids
Organism: Vitreoscilla stercoraria DSM 513
6 reactions and 3 genes.
The model file names no subsystems; reactions are grouped by the subsystem or pathway that their identifiers have in BiGG, VMH, KEGG or MetaCyc, so a group may be only a fragment of its pathway.

1. Acetyl CoA C acyltransferase  decanoyl CoA (ACACT5r_1), EC 2.3.1.16
   Acetyl-CoA + Decanoyl CoA <=> 3-Oxododecanoyl-CoA + Coenzyme A  (cytosol)
   Genes: WP_019958283.1

2. Acetyl CoA C acyltransferase  dodecanoyl CoA (ACACT6r_1)
   Acetyl-CoA + Dodecanoyl CoA n C120CoA <=> 3-Oxotetradecanoyl-CoA + Coenzyme A  (cytosol)
   Genes: WP_019958283.1

3. Acyl CoA dehydrogenase  2 methylbutnoyl CoA (ACOAD20), EC 1.3.99.2
   O2 + 2 2-Methylbutanoyl-CoA => 2 H2O + 2 Trans-2-Methylbut-2-enoyl-CoA  (cytosol)

4. Acyl CoA dehydrogenase  decanoyl CoA (ACOAD4_1), EC 1.1.1, 1.3.99.3
   Nicotinamide adenine dinucleotide + Decanoyl CoA <=> Trans-Dec-2-enoyl-CoA + H+ + Nicotinamide adenine dinucleotide - reduced  (cytosol)
   Genes: WP_019957706.1

5. Acyl CoA dehydrogenase  dodecanoyl CoA (ACOAD5_1)
   Nicotinamide adenine dinucleotide + Dodecanoyl CoA n C120CoA <=> H+ + Nicotinamide adenine dinucleotide - reduced + Trans Dodec 2 enoyl CoA  (cytosol)
   Genes: WP_019957706.1

6. 3 hydroxyacyl CoA dehydrogenase (HACOADr)
   Nicotinamide adenine dinucleotide + 3-Hydroxy-2-methylpropanoate => H+ + Nicotinamide adenine dinucleotide - reduced + S Methylmalonate semialdehyde  (cytosol)
   Genes: WP_019958282.1

Genes: WP_019958283.1, WP_019957706.1, WP_019958282.1